# Carbohydrate metabolism > nucleotide sugar biosynthesis > GDP-L-fucose biosynthesis > de novo biosynthesis

Organism: Digitaria exilis
Source: MapMan bin assignment (PLAZA 5.0)

Carbohydrate metabolism > nucleotide sugar biosynthesis > GDP-L-fucose biosynthesis > de novo biosynthesis > GDP-D-mannose 4,6-dehydratase (MUR1) (3):
- Dexi4A01G0002510
- Dexi4B01G0002720
- DexiUA01G0026160

Carbohydrate metabolism > nucleotide sugar biosynthesis > GDP-L-fucose biosynthesis > de novo biosynthesis > GDP-L-fucose synthase (5):
- Dexi4B01G0018890
- Dexi4B01G0018880
- DexiUA01G0026170
- Dexi4A01G0019410
- Dexi4A01G0019420

Identifier: 3.13.2.1
Parent bin: Carbohydrate metabolism > nucleotide sugar biosynthesis > GDP-L-fucose biosynthesis
Child terms with annotated genes: Carbohydrate metabolism > nucleotide sugar biosynthesis > GDP-L-fucose biosynthesis > de novo biosynthesis > GDP-D-mannose 4,6-dehydratase (MUR1) (3); Carbohydrate metabolism > nucleotide sugar biosynthesis > GDP-L-fucose biosynthesis > de novo biosynthesis > GDP-L-fucose synthase (5)
